Pathway: ABC transporters - Fusarium oxysporum
KEGG pathway fox02010
Organism: Fusarium oxysporum (Eukaryotes > Fungi > Ascomycetes > Sordariomycetes)
Projected from a reference pathway through KEGG orthologs, so not all of it need apply to this organism.
Class: Environmental Information Processing > Membrane transport

Genes
- FOXG_00515: hypothetical protein [K05658; EC 7.6.2.2]
- FOXG_01943: hypothetical protein [K05658; EC 7.6.2.2]
- FOXG_02052: ATP-binding cassette, subfamily B (MDR/TAP), member 1 [K05658; EC 7.6.2.2]
- FOXG_03534: ATP-binding cassette sub-family B member 8, mitochondrial precursor [K05658; EC 7.6.2.2]
- FOXG_04763: hypothetical protein [K05658; EC 7.6.2.2]
- FOXG_04837: hypothetical protein [K05658; EC 7.6.2.2]
- FOXG_07972: hypothetical protein [K05658; EC 7.6.2.2]
- FOXG_09840: hypothetical protein [K05658; EC 7.6.2.2]
- FOXG_11845: hypothetical protein [K05658; EC 7.6.2.2]
- FOXG_12952: hypothetical protein [K05658; EC 7.6.2.2]
- FOXG_13902: ATPase [K05658; EC 7.6.2.2]
- FOXG_15452: hypothetical protein [K05658; EC 7.6.2.2]
- FOXG_15633: multidrug resistance protein [K05658; EC 7.6.2.2]
- FOXG_12846: iron-sulfur clusters transporter ATM1, mitochondrial [K05662]
- FOXG_01579: ATPase [K05665; EC 7.6.2.3]
- FOXG_05625: hypothetical protein [K05665; EC 7.6.2.3]
- FOXG_09320: hypothetical protein [K05665; EC 7.6.2.3]
- FOXG_17424: hypothetical protein [K05665; EC 7.6.2.3]
- FOXG_18911: hypothetical protein [K05665; EC 7.6.2.3]
- FOXG_06510: hypothetical protein [K05681]
- FOXG_06754: hypothetical protein [K05681]
- FOXG_07190: hypothetical protein [K05681]
- FOXG_07314: hypothetical protein [K05681]
- FOXG_09300: hypothetical protein [K05681]
- FOXG_11327: ATP-binding cassette, subfamily G (WHITE), member 2 [K05681]
- FOXG_16340: hypothetical protein [K05681]
- FOXG_04577: hypothetical protein [K08711]
- FOXG_18891: hypothetical protein [K08711]
- FOXG_07718: ATP-binding cassette, subfamily D (ALD), member 2 [K15628; EC 7.6.2.4]
- FOXG_11187: hypothetical protein [K15628; EC 7.6.2.4]
